# Dcaf6
Organism: Mus musculus (translated from human by orthology)
Identifier: Q9DC22
Protein name: DDB1- and CUL4-associated factor 6

Regulation collected from pathway and interaction resources:
- Acvr1 (Activin receptor type-1) acts on Dcaf6 [HPRD, PhosphoPoint; PMID 15761153]
- Bmpr1b (Bone morphogenetic protein receptor type-1B) acts on Dcaf6 [HPRD, PhosphoPoint; PMID 15761153]
- Tgfbr1 (TGF-beta receptor type-1) acts on Dcaf6 [HPRD, PhosphoPoint; PMID 15761153]
- Foxp3 (Forkhead box protein P3) regulates transcription of Dcaf6 [HTRIdb; PMID 20554955]
- Binding partners, no direction known: Ar [HPRD, Lit-BM-17; PMID 15784617]; Ddb1 [DIP, HINT, Lit-BM-17; PMID 19966799, 28212551, 35271311, 16949367, 16964240]; Supt5h [HPRD, SPIKE; PMID 16169070, 17145710]